Organism: Homo sapiens

Predicted complexes listed under this subunit:
1. RBIS, [this subunit] [hu.MAP3]

Subunit: MRPL34